Xylan Metabolism in Gryllotalpicola ginsengisoli DSM 22003
Subsystem of EMBL GEMs Gryllotalpicola ginsengisoli DSM 22003, a genome-scale metabolic model of Gryllotalpicola ginsengisoli DSM 22003. It holds 6 reactions and 3 genes.
The model file names no subsystems; reactions are grouped by the subsystem or pathway that their identifiers have in BiGG, VMH, KEGG or MetaCyc, so a group may be only a fragment of its pathway.

1. Alpha-glucuronidase, de-branching xylan (GLCURS1)
   H2O + Xylan (4 backbone units, 1 glcur side chain) ⇌ D-Glucuronate + Xylotetraose  (cytosol)

2. Exo-xylosidase (XYLOS1)
   3 H2O + Xylotetraose ⇌ 4 D-Xylose  (cytosol)
   Genes: WP_022881142.1 or WP_022882776.1

3. Exo-xylosidase (XYLOS2)
   2 H2O + Xylotriose ⇌ 3 D-Xylose  (cytosol)
   Genes: WP_022881142.1 or WP_022882776.1

4. Exo-xylosidase (XYLOS3)
   H2O + Xylobiose ⇌ 2 D-Xylose  (cytosol)
   Genes: WP_022881142.1 or WP_022882776.1

5. Xylanase (endo-acting) (extracellular) (XYL2e)
   H2O + Xylan (12 backbone units, 3 glcur side chain) → Xylan (4 backbone units, 1 glcur side chain) + Xylan (8 backbone units, 2 glcur side chain)  (extracellular space)
   Genes: WP_022882813.1

6. Xylanase (endo-acting) (extracellular) (XYLe)
   H2O + Xylan (8 backbone units, 2 glcur side chain) → 2 Xylan (4 backbone units, 1 glcur side chain)  (extracellular space)
   Genes: WP_022882813.1